Organism: Marchantia polymorpha
Source: MapMan bin assignment (MapMan store resource 538)

Regulatory component (1):
mapoly0111s0032

Phosphatase component (1):
mapoly0125s0035

MapMan bin: Chromatin organisation > DNA methylation > RNA-independent DNA methylation > BAH-PHD-CPL chromatin silencing regulator complex
Identifier: 12.5.2.7
Parent bin: Chromatin organisation > DNA methylation > RNA-independent DNA methylation
Child terms with annotated genes: Chromatin organisation > DNA methylation > RNA-independent DNA methylation > BAH-PHD-CPL chromatin silencing regulator complex > regulatory component (AIPP3) (1); Chromatin organisation > DNA methylation > RNA-independent DNA methylation > BAH-PHD-CPL chromatin silencing regulator complex > phosphatase component (CPL) (1)
